Pathway: Pinene, camphor and geraniol degradation - Natronosporangium hydrolyticum
KEGG pathway nhy00907
Organism: Natronosporangium hydrolyticum (Prokaryotes > Bacteria > Actinomycetota > Natronosporangium)
Projected from a reference pathway through KEGG orthologs, so not all of it need apply to this organism.
Class: Metabolism > Metabolism of terpenoids and polyketides

[Reactions]
3-Hydroxy-3-(4-methylpent-3-en-1-yl)glutaryl-CoA => 7-Methyl-3-oxo-6-octenoyl-CoA. 3-Hydroxy-3-(4-methylpent-3-en-1-yl)glutaryl-CoA <=> 7-Methyl-3-oxo-6-octenoyl-CoA + Acetate (R08090, EC 4.1.3.4). Catalysed by hydroxymethylglutaryl-CoA lyase: JQS43_00185.
7-Methyl-3-oxo-6-octenoyl-CoA => 5-Methylhex-4-enoyl-CoA. 7-Methyl-3-oxo-6-octenoyl-CoA + CoA <=> 5-Methylhex-4-enoyl-CoA + Acetyl-CoA (R08091, EC 2.3.1.16). Catalysed by acetyl-CoA acyltransferase: JQS43_07560, JQS43_25610.
(2E)-5-Methylhexa-2,4-dienoyl-CoA => 3-Hydroxy-5-methylhex-4-enoyl-CoA. (2E)-5-Methylhexa-2,4-dienoyl-CoA + H2O <=> 3-Hydroxy-5-methylhex-4-enoyl-CoA (R08093, EC 4.2.1.17). Catalysed by enoyl-CoA hydratase: JQS43_06445, JQS43_09110.
5-Methyl-3-oxo-4-hexenoyl-CoA => 3-Methylcrotonyl-CoA. 5-Methyl-3-oxo-4-hexenoyl-CoA + CoA <=> 3-Methylcrotonyl-CoA + Acetyl-CoA (R08095, EC 2.3.1.16). Catalysed by acetyl-CoA acyltransferase: JQS43_07560, JQS43_25610.
cis-2-Methyl-5-isopropylhexa-2,5-dienoyl-CoA => 3-Hydroxy-2,6-dimethyl-5-methylene-heptanoyl-CoA. cis-2-Methyl-5-isopropylhexa-2,5-dienoyl-CoA + H2O <=> 3-Hydroxy-2,6-dimethyl-5-methylene-heptanoyl-CoA (R06411, EC 4.2.1.17). Catalysed by enoyl-CoA hydratase: JQS43_06445, JQS43_09110.
trans-2-Methyl-5-isopropylhexa-2,5-dienoyl-CoA => 3-Hydroxy-2,6-dimethyl-5-methylene-heptanoyl-CoA. trans-2-Methyl-5-isopropylhexa-2,5-dienoyl-CoA + H2O <=> 3-Hydroxy-2,6-dimethyl-5-methylene-heptanoyl-CoA (R06412, EC 4.2.1.17). Catalysed by enoyl-CoA hydratase: JQS43_06445, JQS43_09110.

[Compounds on the reference map, across all species]
Acetyl-CoA; 2-Methylpropanoyl-CoA; (+)-Camphor; (-)-Camphor; 3-(4-Methylpent-3-en-1-yl)pent-2-enedioyl-CoA; Geranial; Geraniol; Geranoyl-CoA; alpha-Pinene-oxide; 5-Oxo-1,2-campholide; (+)-Bornane-2,5-dione; 3-Methylcrotonyl-CoA; (+)-exo-5-Hydroxycamphor; (Z)-2-Methyl-5-isopropylhexa-2,5-dienal; 3-Hydroxy-3-(4-methylpent-3-en-1-yl)glutaryl-CoA; [(1R)-2,2,3-Trimethyl-5-oxocyclopent-3-enyl]acetyl-CoA; cis-Citral; (R)-(+)-Citronellal; beta-Citronellol; Nerol; alpha-Pinene; Pinocarvone; (S)-(-)-Citronellal; (-)-Citronellol; Myrtenol; Myrtenal; Myrtenic acid; Pinocarveol; trans-2-Methyl-5-isopropylhexa-2,5-dienal; trans-2-Methyl-5-isopropylhexa-2,5-dienoic acid; cis-2-Methyl-5-isopropylhexa-2,5-dienoic acid; trans-2-Methyl-5-isopropylhexa-2,5-dienoyl-CoA; cis-2-Methyl-5-isopropylhexa-2,5-dienoyl-CoA; 3-Hydroxy-2,6-dimethyl-5-methylene-heptanoyl-CoA; 2,6-Dimethyl-5-methylene-3-oxo-heptanoyl-CoA; 3-Isopropylbut-3-enoyl-CoA; 3-Isopropyl-3-butenoic acid; Geranic acid; Citronellate; Citronellyl-CoA; trans-Geranyl-CoA; 7-Methyl-3-oxo-6-octenoyl-CoA; (2E)-5-Methylhexa-2,4-dienoyl-CoA; 3-Hydroxy-5-methylhex-4-enoyl-CoA; 5-Methylhex-4-enoyl-CoA; 5-Methyl-3-oxo-4-hexenoyl-CoA; [(1R)-2,2,3-Trimethyl-5-oxocyclopent-3-enyl]acetate; Bornane-2,6-dione; [(2R)-3,3,4-Trimethyl-6-oxo-3,6-dihydro-1H-pyran-2-yl]acetyl-CoA; (+)-6-exo-Hydroxycamphor; (+)-6-endo-Hydroxycamphor; [(1S)-4-Hydroxy-2,2,3-trimethylcyclopent-3-enyl]acetate; (-)-Bornane-2,5-dione; (-)-5-Oxo-1,2-campholide; (-)-3-exo-Hydroxycamphor

[Related pathways]
Valine, leucine and isoleucine degradation
